Pathway: Pyrimidine metabolism - Mycobacterium malmoense
KEGG pathway mmam00240
Organism: Mycobacterium malmoense (Prokaryotes > Bacteria > Actinomycetota > Mycobacterium)
Projected from a reference pathway through KEGG orthologs, so not all of it need apply to this organism.
Class: Metabolism > Nucleotide metabolism

[Pyrimidine deoxyribonucleotide biosynthesis, UDP => dTTP (module M00938, complete in this genome)]
1) UDP => dUDP. dUDP + Thioredoxin disulfide + H2O <=> Thioredoxin + UDP (R02018, EC 1.17.4.1). Catalysed by ribonucleoside-diphosphate reductase alpha chain: nrdE (K3U93_07315); ribonucleoside-diphosphate reductase beta chain: nrdF (K3U93_22615), nrdF (K3U93_07340).
2) dUDP <=> dUTP. ATP + dUDP <=> ADP + dUTP (R02331, EC 2.7.4.6). Catalysed by nucleoside-diphosphate kinase: ndk (K3U93_16160).
3) dUTP => dUMP. dUTP + H2O <=> dUMP + Diphosphate (R02100, EC 3.6.1.23). Catalysed by dUTP diphosphatase: dut (K3U93_08970).
4) dUMP => dTMP. dUMP + 5,10-Methylenetetrahydrofolate <=> Dihydrofolate + dTMP (R02101, EC 2.1.1.45). Catalysed by thymidylate synthase: K3U93_08665. Alternatively: 5,10-Methylenetetrahydrofolate + dUMP + NADPH + H+ <=> Tetrahydrofolate + dTMP + NADP+ (R06613, EC 2.1.1.148). Catalysed by thymidylate synthase (FAD): thyX (K3U93_08695).
5) dTMP => dTDP. ATP + dTMP <=> ADP + dTDP (R02094, EC 2.7.4.9). Catalysed by dTMP kinase: K3U93_05865.
6) dTDP <=> dTTP. ATP + dTDP <=> ADP + dTTP (R02093, EC 2.7.4.6). Catalysed by nucleoside-diphosphate kinase: ndk.

[Pyrimidine ribonucleotide biosynthesis, UMP => UDP/UTP,CDP/CTP (module M00052, complete in this genome)]
1) UMP <=> UDP. ATP + UMP <=> ADP + UDP (R00158, EC 2.7.4.22). Catalysed by uridylate kinase: pyrH (K3U93_08105).
2) UDP <=> UTP. ATP + UDP <=> ADP + UTP (R00156, EC 2.7.4.6). Catalysed by nucleoside-diphosphate kinase: ndk.
3) UTP => CTP. ATP + UTP + Ammonia <=> ADP + Orthophosphate + CTP (R00571, EC 6.3.4.2). Catalysed by CTP synthase: K3U93_11565. Alternatively: ATP + UTP + L-Glutamine + H2O <=> ADP + Orthophosphate + CTP + L-Glutamate (R00573, EC 6.3.4.2). Catalysed by CTP synthase: K3U93_11565.
4) CTP <=> CDP. ATP + CDP <=> ADP + CTP (R00570, EC 2.7.4.6). Catalysed by nucleoside-diphosphate kinase: ndk.

[Deoxyribonucleotide biosynthesis, ADP/GDP/CDP/UDP => dATP/dGTP/dCTP/dUTP (module M00053, complete in this genome)]
1) ADP => dADP. dADP + Thioredoxin disulfide + H2O <=> Thioredoxin + ADP (R02017, EC 1.17.4.1). Catalysed by ribonucleoside-diphosphate reductase alpha chain: nrdE; ribonucleoside-diphosphate reductase beta chain: nrdF.
2) dADP => dATP. ATP + dADP <=> ADP + dATP (R01137, EC 2.7.4.6). Catalysed by nucleoside-diphosphate kinase: ndk.
3) New starting compound: GDP => dGDP. dGDP + Thioredoxin disulfide + H2O <=> GDP + Thioredoxin (R02019, EC 1.17.4.1). Catalysed by ribonucleoside-diphosphate reductase alpha chain: nrdE; ribonucleoside-diphosphate reductase beta chain: nrdF.
4) dGDP => dGTP. ATP + dGDP <=> ADP + dGTP (R01857, EC 2.7.4.6). Catalysed by nucleoside-diphosphate kinase: ndk.
5) New starting compound: CDP => dCDP. dCDP + Thioredoxin disulfide + H2O <=> Thioredoxin + CDP (R02024, EC 1.17.4.1). Catalysed by ribonucleoside-diphosphate reductase alpha chain: nrdE; ribonucleoside-diphosphate reductase beta chain: nrdF.
6) dCDP <=> dCTP. ATP + dCDP <=> ADP + dCTP (R02326, EC 2.7.4.6). Catalysed by nucleoside-diphosphate kinase: ndk.
7) New starting compound: UDP => dUDP. Reaction R02018 (nrdE, nrdF), as in step 1 of module M00938.
8) dUDP <=> dUTP. Reaction R02331 (ndk), as in step 2 of module M00938.

[De novo pyrimidine biosynthesis, glutamine (+ PRPP) => UMP (module M00051, partly present)]
1) L-Glutamine => Carbamoyl phosphate. 2 ATP + L-Glutamine + HCO3- + H2O <=> 2 ADP + Orthophosphate + L-Glutamate + Carbamoyl phosphate (R00575, EC 6.3.5.5). Catalysed by carbamoyl-phosphate synthase large subunit: carB (K3U93_09955); carbamoyl-phosphate synthase small subunit: carA (K3U93_09950).
2) Carbamoyl phosphate => N-Carbamoyl-L-aspartate. Carbamoyl phosphate + L-Aspartate <=> Orthophosphate + N-Carbamoyl-L-aspartate (R01397, EC 2.1.3.2). Catalysed by aspartate carbamoyltransferase catalytic subunit: K3U93_09935.
3) N-Carbamoyl-L-aspartate <=> (S)-Dihydroorotate. (S)-Dihydroorotate + H2O <=> N-Carbamoyl-L-aspartate (R01993, EC 3.5.2.3). Catalysed by dihydroorotase: K3U93_09940.
4) (S)-Dihydroorotate <=> Orotate. (S)-Dihydroorotate + Fumarate <=> Orotate + Succinate (R01867, EC 1.3.98.1). Catalysed by dihydroorotate dehydrogenase (fumarate): K3U93_06375. Alternatively: (S)-Dihydroorotate + Quinone <=> Orotate + Hydroquinone (R01868, EC 1.3.5.2). Catalysed by dihydroorotate dehydrogenase: K3U93_14030.
5) Orotate + 5-Phospho-alpha-D-ribose 1-diphosphate <=> Orotidine 5'-phosphate. Orotidine 5'-phosphate + Diphosphate <=> Orotate + 5-Phospho-alpha-D-ribose 1-diphosphate (R01870, EC 2.4.2.10). Catalysed by orotate phosphoribosyltransferase: pyrE (K3U93_02800).
6) Orotidine 5'-phosphate => UMP. Orotidine 5'-phosphate <=> UMP + CO2 (R00965, EC 4.1.1.23). Catalysed by orotidine-5'-phosphate decarboxylase: pyrF (K3U93_09960).

[Further reactions]
* Uracil => (Z)-3-Ureidoacrylate peracid. Uracil + Reduced FMN + Oxygen <=> (Z)-3-Ureidoacrylate peracid + FMN (R09936, EC 1.14.99.46). Catalysed by pyrimidine oxygenase: K3U93_16435.
* Uracil => UMP. UMP + Diphosphate <=> Uracil + 5-Phospho-alpha-D-ribose 1-diphosphate (R00966, EC 2.4.2.9). Catalysed by uracil phosphoribosyltransferase: upp (K3U93_05245); pyrimidine operon attenuation protein / uracil phosphoribosyltransferase: pyrR (K3U93_09930).
* dUMP => dUDP. ATP + dUMP <=> ADP + dUDP (R02098, EC 2.7.4.9). Catalysed by dTMP kinase: K3U93_05865.
* Deoxyuridine <=> Uracil. Deoxyuridine + Orthophosphate <=> Uracil + 2-Deoxy-D-ribose 1-phosphate (R02484, EC 2.4.2.4). Catalysed by thymidine phosphorylase: K3U93_05195.
* Thymidine <=> Thymine + 2-Deoxy-D-ribose 1-phosphate. Thymidine + Orthophosphate <=> Thymine + 2-Deoxy-D-ribose 1-phosphate (R01570, EC 2.4.2.4). Catalysed by thymidine phosphorylase: K3U93_05195.
* dTTP => dTMP. dTTP + H2O <=> dTMP + Diphosphate (R11323, EC 3.6.1.9, 3.6.1.-). Catalysed by nucleoside triphosphate diphosphatase: K3U93_19360; nucleoside triphosphate pyrophosphatase: K3U93_05480.
* UTP => UMP. UTP + H2O <=> UMP + Diphosphate (R00662, EC 3.6.1.9, 3.6.1.-). Catalysed by nucleoside triphosphate diphosphatase: K3U93_19360; nucleoside triphosphate pyrophosphatase: K3U93_05480.
* CTP => CMP. CTP + H2O <=> CMP + Diphosphate (R00515, EC 3.6.1.9, 3.6.1.-). Catalysed by nucleoside triphosphate diphosphatase: K3U93_19360; nucleoside triphosphate pyrophosphatase: K3U93_05480.
* CMP <=> CDP. ATP + CMP <=> ADP + CDP (R00512, EC 2.7.4.25). Catalysed by CMP/dCMP kinase: cmk (K3U93_11605).
* dCMP <=> dCDP. ATP + dCMP <=> ADP + dCDP (R01665, EC 2.7.4.25). Catalysed by CMP/dCMP kinase: cmk.
* 2'-Deoxy-5-hydroxymethylcytidine-5'-diphosphate => 2'-Deoxy-5-hydroxymethylcytidine-5'-triphosphate. 2'-Deoxy-5-hydroxymethylcytidine-5'-diphosphate + ATP <=> 2'-Deoxy-5-hydroxymethylcytidine-5'-triphosphate + ADP (R00139, EC 2.7.4.6). Catalysed by nucleoside-diphosphate kinase: ndk.
* Deoxycytidine => Deoxyuridine. Deoxycytidine + H2O <=> Deoxyuridine + Ammonia (R02485, EC 3.5.4.5). Catalysed by cytidine deaminase: K3U93_05190.
* dCTP => dUTP. dCTP + H2O <=> dUTP + Ammonia (R02325, EC 3.5.4.13). Catalysed by dCTP deaminase: dcd (K3U93_02625).
* Cytidine => Uridine. Cytidine + H2O <=> Uridine + Ammonia (R01878, EC 3.5.4.5). Catalysed by cytidine deaminase: K3U93_05190.

[Modules complete in this genome]
* Pyrimidine ribonucleotide biosynthesis, UMP => UDP/UTP,CDP/CTP (M00052)
* Deoxyribonucleotide biosynthesis, ADP/GDP/CDP/UDP => dATP/dGTP/dCTP/dUTP (M00053)
* Pyrimidine deoxyribonucleotide biosynthesis, UDP => dTTP (M00938)
